L-isoleucine biosynthesis in Candidatus Acidiferrum panamense

Class: Amino-acid biosynthesis. Proteins placed by automatic annotation (unreviewed entries).

Sub-pathway: L-isoleucine from 2-oxobutanoate
Step 1 of 4: acetolactate synthase (EC 2.2.1.6). Genes: ilvN (HRJ53_00225, A0A7V8SV22), ilvB (HRJ53_26610, A0A7V8SZL2)
  2 pyruvate + H(+) = (2S)-2-acetolactate + CO2 [RHEA:25249]

Not placed at a step:
Other members. Genes: ilvC (HRJ53_00230, A0A7V8SUR3)
